# Solute transport > channels > VIC superfamily > voltage-gated calcium cation channel (TPC)

Organism: Triticum dicoccoides
Source: MapMan bin assignment (PLAZA 5.0)

Genes assigned to this bin (2):
- LOC119268824 (two pore calcium channel protein 1-like)
- LOC119276779 (two pore calcium channel protein 1)

Identifier: 24.3.2.1
Parent bin: Solute transport > channels > VIC superfamily
